L-kynurenine degradation in Achromobacter pestifer

Class: Amino-acid degradation. Proteins placed by automatic annotation (unreviewed entries).

Sub-pathway: L-alanine and anthranilate from L-kynurenine
Step 1 of 1: kynureninase (EC 3.7.1.3). Genes: kynU (LMG3431_05019, A0A6S6ZRR4), kynU (FOC84_19715, A0A7D4IMU5)
  3-hydroxy-L-kynurenine + H2O = 3-hydroxyanthranilate + L-alanine + H(+) [RHEA:25143]
  L-kynurenine + H2O = anthranilate + L-alanine + H(+) [RHEA:16813]
